A KEGG organism pathway
Organism: Mytilus californianus (California mussel) (Eukaryotes > Animals > other Protostomes > Mollusks)
Derived from the reference map by orthology, which does not show that the pathway is active here.

Genes:
* 127731027: aladin-like [K14320]
* 127720307: ATP-dependent RNA helicase DDX19A-like isoform X1 [K18655; EC 5.6.2.7]
* 127706361: mRNA export factor-like isoform X1 [K14298]
* 127726369: nuclear pore complex protein Nup98-Nup96-like isoform X1 [K14297]
* 127716346: ran GTPase-activating protein 1-like [K14319]
* 127709060: SUMO-conjugating enzyme UBC9-B isoform X1 [K10577]
* 127715681: small ubiquitin-related modifier 2-like [K12160]
* 127705750: nuclear pore complex protein Nup160-like isoform X1 [K14303]
* 127707485: nuclear pore complex protein Nup85-like [K14304]
* 127705813: protein SEC13 homolog [K14004]
* 127733014: nuclear pore complex protein Nup107-like isoform X1 [K14301]
* 127701325: nucleoporin SEH1-like [K14299]
* 127724708: nucleoporin Nup43-like [K14305]
* 127728693: nuclear pore glycoprotein p62-like [K14306]
* 127715975: nuclear pore complex protein Nup54-like [K14308]
* 127724640: nuclear pore complex protein Nup205-like isoform X1 [K14310]
* 127711630: nuclear pore complex protein Nup155-like [K14312]
* 127702125: nuclear pore complex protein Nup93-like [K14309]
* 127706953: nucleoporin NUP35-like [K14313]
* 127716396: transmembrane protein 33-like isoform X1 [K20724]
* 127725568: importin subunit alpha-1-like [K15043]
* 127737294: importin subunit alpha-4-like [K23583]
* 127710682: uncharacterized protein LOC127710682 [K15042]
* 127718873: importin subunit beta-1-like isoform X1 [K14293]
* 127711763: transportin-1-like isoform X1 [K18752]
* 127725869: transportin-3-like [K15436]
* 127701233: importin-4-like [K20221]
* 127737254: importin-5-like isoform X1 [K20222]
* 127706756: importin-7-like [K20223]
* 127707511: importin-9-like [K20224]
* 127735112: importin-11-like [K25201]
* 127731597: importin-13-like isoform X1 [K25202]
* 127698601: exportin-1-like [K14290]
* 127724696: exportin-2-like isoform X1 [K18423]
* 127721645: exportin-T-like isoform X1 [K14288]
* 127725737: exportin-4-like [K25203]
* 127698554: exportin-5-like [K14289]
* 127708652: exportin-6-like [K25204]
* 127734688: exportin-7-like [K18460]
* 127712527: GTP-binding nuclear protein Ran [K07936]
* 127732188: elongation factor 1-alpha isoform X1 [K03231]
* 127732902: nuclear cap-binding protein subunit 1-like [K12882]
* 127737954: nuclear cap-binding protein subunit 2-like [K12883]
* 127722998: 60S ribosomal export protein NMD3-like [K07562]
* 127736182: RNA-binding protein 8A-like [K12876]
* 127733034: protein mago nashi homolog 2 [K12877]
* 127738698: eukaryotic initiation factor 4A-III [K13025; EC 5.6.2.7]
* 127725689: histone deacetylase complex subunit SAP18-like [K14324]
* 127708605: THO complex subunit 4-like [K12881]
* 127734899: regulator of nonsense transcripts 1-like [K14326; EC 5.6.2.5, 5.6.2.3]
* 127710239: regulator of nonsense transcripts 2-like isoform X1 [K14327]
* 127698945: nuclear RNA export factor 1-like isoform X1 [K14284]
* 127714825: NTF2-related export protein 2-like [K14285]
* 127729358: spliceosome RNA helicase DDX39B [K12812; EC 5.6.2.7]
* 127730927: partner of Y14 and mago-like [K14294]
* 127731618: THO complex subunit 1-like [K12878]
* 127715725: THO complex subunit 2-like isoform X1 [K12879]
* 127711776: THO complex subunit 5 homolog [K13174]
* 127711134: THO complex subunit 6 homolog [K13175]
* 127700062: THO complex subunit 7 homolog [K13176]
* 127735865: THO complex subunit 3-like [K12880]

Name of this pathway: Nucleocytoplasmic transport - Mytilus californianus (California mussel)
KEGG pathway mcaf03013
Class: Genetic Information Processing > Translation

The exchange of molecules between the nucleus and cytoplasm is mediated through nuclear pore complexes (NPCs) embedded in the nuclear envelope. The NPC is composed of highly conserved, distinct structural modules: the inner pore ring, the cytoplasmic and nuclear rings as well as the cytoplasmic filaments and the nuclear basket. Nuclear transport receptors (e.g. importins and exportins) mediate translocation of cargos through the NPC. Cargo proteins harbouring a nuclear export signal (NES) bind to exportins and Ran-GTP to form an export complex in the nucleoplasm. Nuclear export of bulk mRNA is provided by the non-karyopherin transport proteins TAP-p15 in a Ran-GTP-independent manner. Several EJC factors are known to function in mRNA export.
